Molybdopterin biosynthesis in Fusarium pseudocircinatum

Class: Cofactor biosynthesis. Proteins placed by automatic annotation (unreviewed entries).

Member: molybdopterin synthase (EC 2.8.1.12). Genes: cnxH (FPCIR_4397, A0A8H5PF28)
  2 [molybdopterin-synthase sulfur-carrier protein]-C-terminal-Gly-aminoethanethioate + cyclic pyranopterin phosphate + H2O = molybdopterin + 2 [molybdopterin-synthase sulfur-carrier protein]-C-terminal Gly-Gly + 2 H(+) [RHEA:26333]
Member: molybdopterin molybdotransferase (EC 2.10.1.1); molybdopterin adenylyltransferase (EC 2.7.7.75). Genes: FPCIR_13109 (A0A8H5KLP4), FPCIR_8824 (A0A8H5P0S6)
  adenylyl-molybdopterin + molybdate = Mo-molybdopterin + AMP + H(+) [RHEA:35047]
  molybdopterin + ATP + H(+) = adenylyl-molybdopterin + diphosphate [RHEA:31331]
Member: molybdopterin-synthase adenylyltransferase (EC 2.7.7.80); molybdopterin synthase sulfurtransferase (EC 2.8.1.11). Genes: uba4 (FPCIR_13181, A0A8H5KLF0)
  [molybdopterin-synthase sulfur-carrier protein]-C-terminal Gly-Gly + ATP + H(+) = [molybdopterin-synthase sulfur-carrier protein]-C-terminal Gly-Gly-AMP + diphosphate [RHEA:43616]
  [molybdopterin-synthase sulfur-carrier protein]-C-terminal Gly-Gly-AMP + S-sulfanyl-L-cysteinyl-[cysteine desulfurase] + AH2 = [molybdopterin-synthase sulfur-carrier protein]-C-terminal-Gly-aminoethanethioate + L-cysteinyl-[cysteine desulfurase] + A + AMP + 2 H(+) [RHEA:48612]
Member: GTP 3',8-cyclase (EC 4.1.99.22). Genes: FPCIR_9265 (A0A8H5P171)
  GTP + AH2 + S-adenosyl-L-methionine = (8S)-3',8-cyclo-7,8-dihydroguanosine 5'-triphosphate + 5'-deoxyadenosine + L-methionine + A + H(+) [RHEA:49576]
Member: cyclic pyranopterin monophosphate synthase (EC 4.6.1.17). Genes: FPCIR_9264 (A0A8H5NYC2)
  (8S)-3',8-cyclo-7,8-dihydroguanosine 5'-triphosphate = cyclic pyranopterin phosphate + diphosphate [RHEA:49580]
Other members. Genes: cnxG (FPCIR_10187, A0A8H5KZL1)
